# Atrazine degradation - Pseudooceanicola antarcticus S2H3
KEGG pathway panf00791
Organism: Pseudooceanicola antarcticus S2H3
The steps and any description are KEGG's general ones. This genome's genes are matched to them by orthology.
Only part of this genome's gene assignments is listed here.
Class: Metabolism > Xenobiotics biodegradation and metabolism

Reactions:
  Urea => CO2. Urea + H2O <=> CO2 + 2 Ammonia (R00131, EC 3.5.1.5). Catalysed by urease subunit alpha: ureC (PspS2H3_05140).
  Urea => HCO3-. Urea + 2 H2O <=> HCO3- + 2 Ammonia (R13420, EC 3.5.1.5). Catalysed by urease subunit alpha: ureC.
